Organism: Medicago truncatula

Inferred computationally, by protein orthology, from the curated rice pathway; names of forms and residue numbers follow that pathway's proteins.

Steps:

Step 1: chlorophyll a+diphosphate->chlorophyllide a+phytyl-PP
Reaction: chlorophyll a + PPi -> chlorophyllide a + phytyl-PP
Takes place in: plastid stroma
Where:
  phytyl-PP = (E)-3,7,11,15-tetramethylhexadec-2-en-1-yl diphosphate

These steps make up the pathway: Chlorophyll cycle
Plant Reactome R-MTR-1119320; GO: chlorophyll cycle (GO:0033354)

Parent pathway: Cofactor biosyntheses